Organism: Nocardioides gansuensis. Proteins placed by automatic annotation (unreviewed entries).

Sub-pathway: 7,8-diaminononanoate from 8-amino-7-oxononanoate (SAM route)
Step 1 of 1: adenosylmethionine--8-amino-7-oxononanoate transaminase (EC 2.6.1.62). Genes: bioA (DDE18_18320, A0A2T8F6V3)
  (8S)-8-amino-7-oxononanoate + S-adenosyl-L-methionine = S-adenosyl-4-methylsulfanyl-2-oxobutanoate + (7R,8S)-7,8-diammoniononanoate [RHEA:16861]

Sub-pathway: biotin from 7,8-diaminononanoate
Step 1 of 2: dethiobiotin synthase (EC 6.3.3.3). Genes: bioD (DDE18_18310, A0A2T8F6U5)
  (7R,8S)-7,8-diammoniononanoate + CO2 + ATP = (4R,5S)-dethiobiotin + ADP + phosphate + 3 H(+) [RHEA:15805]
Step 2 of 2: biotin synthase (EC 2.8.1.6). Genes: bioB (DDE18_18325, A0A2T8F6U8)
  (4R,5S)-dethiobiotin + (sulfur carrier)-SH + 2 reduced [2Fe-2S]-[ferredoxin] + 2 S-adenosyl-L-methionine = (sulfur carrier)-H + biotin + 2 5'-deoxyadenosine + 2 L-methionine + 2 oxidized [2Fe-2S]-[ferredoxin] [RHEA:22060]

Pathway: biotin biosynthesis (cofactor biosynthesis) in Nocardioides gansuensis.
